(R)-mevalonate biosynthesis in Fusarium zealandicum

Class: Metabolic intermediate biosynthesis. Proteins placed by automatic annotation (unreviewed entries).

Sub-pathway: (R)-mevalonate from acetyl-CoA
Step 3 of 3: hydroxymethylglutaryl-CoA reductase (NADPH) (EC 1.1.1.34). Genes: FZEAL_1814 (A0A8H4URY8)
  (R)-mevalonate + 2 NADP(+) + CoA = (3S)-3-hydroxy-3-methylglutaryl-CoA + 2 NADPH + 2 H(+) [RHEA:15989]
